3-chlorocatechol degradation in Burkholderia dolosa

Class: Aromatic compound metabolism. Proteins placed by automatic annotation (unreviewed entries).

Other members. Genes: I6K02_20120 (A0A892IEL9)
